Glutathione metabolism in Lachancea thermotolerans
Subsystem of ecModel_batch_curated (Yeast-Species-GEMs, ec_Lachancea_thermotolerans_GEM), a genome-scale metabolic model of Lachancea thermotolerans. It holds 39 reactions and 24 genes.

1. gamma-glutamylcysteine synthetase, EC 6.3.2.2
   ATP + L-cysteine + L-glutamate -> ADP + H+ + L-gamma-glutamyl-L-cysteine + phosphate  (cytoplasm)
   Genes: GSH1

2. glutathione synthetase (No1)
   ATP + L-gamma-glutamyl-L-cysteine + L-glycine + 2.1368e-05 prot_C5DG49 -> ADP + glutathione + H+ + phosphate  (cytoplasm)
   Genes: GSH2

3. glutathione peridoxase, EC 1.11.1.15, 1.11.1.9
   2 glutathione + hydrogen peroxide -> glutathione disulfide + 2 H2O  (cytoplasm)
   Genes: URE2 or GPX2 or GRX1 or GRX2 or HYR1

4. glutathione peridoxase (reversible), EC 1.11.1.15, 1.11.1.9
   glutathione disulfide + 2 H2O -> 2 glutathione + hydrogen peroxide  (cytoplasm)
   Genes: URE2 or GPX2 or GRX1 or GRX2 or HYR1

5. glutathione oxidoreductase (arm)
   glutathione disulfide + H+ + NADPH -> pmet_r_0481  (cytoplasm)
   Genes: (GRX1 and GLR1) or (GRX3 and GLR1) or (GRX2 and GLR1) or (GRX4 and GLR1)

6. glutathione oxidoreductase (No1)
   pmet_r_0481 + 3.0864e-07 prot_C5DIK3 -> 2 glutathione + NADP(+)  (cytoplasm)
   Genes: GLR1

7. isocitrate dehydrogenase (NADP), EC 1.1.1.42
   isocitrate + NADP(+) -> 2-oxoglutarate + CO2 + NADPH  (cytoplasm)
   Genes: IDP2

8. isocitrate dehydrogenase (NADP) (reversible), EC 1.1.1.42
   2-oxoglutarate + CO2 + NADPH -> isocitrate + NADP(+)  (cytoplasm)
   Genes: IDP2

9. glucose 6-phosphate dehydrogenase (No1)
   D-glucose 6-phosphate + NADP(+) + 3.3467e-06 prot_C5E1X3 -> 6-O-phosphono-D-glucono-1,5-lactone + H+ + NADPH  (cytoplasm)
   Genes: ZWF1

10. phosphogluconate dehydrogenase (No1)
   6-phospho-D-gluconate + NADP(+) + 3.8052e-06 prot_C5DD65 -> CO2 + D-ribulose 5-phosphate + NADPH  (cytoplasm)
   Genes: GND2

11. glutathione oxidoreductase (No2)
   pmet_r_0481 + 3.0864e-07 prot_C5DIK3 + 3.0864e-07 prot_C5DN52 -> 2 glutathione + NADP(+)  (cytoplasm)
   Genes: GRX3 and GLR1

12. glutathione oxidoreductase (No3)
   pmet_r_0481 + 3.0864e-07 prot_C5DIK3 + 3.0864e-07 prot_C5DK27 -> 2 glutathione + NADP(+)  (cytoplasm)
   Genes: GRX2 and GLR1

13. isocitrate dehydrogenase (NADP+), peroxisomal, EC 1.1.1.42
   isocitrate + NADP(+) -> 2-oxoglutarate + CO2 + NADPH  (peroxisome)
   Genes: IDP3

14. ornithine decarboxylase, EC 4.1.1.17
   H+ + ornithine -> CO2 + putrescine  (cytoplasm)
   Genes: SPE1

15. spermidine synthase, EC 2.5.1.16
   putrescine + S-adenosylmethioninamine -> 5'-S-methyl-5'-thioadenosine + H+ + spermidine  (cytoplasm)
   Genes: SPE3

16. spermine synthase, EC 2.5.1.22
   S-adenosylmethioninamine + spermidine -> 5'-S-methyl-5'-thioadenosine + H+ + spermine  (cytoplasm)
   Genes: SPE4

17. glutathione oxidoreductase (No1)
   glutathione disulfide [mitochondrion] + H+ [mitochondrion] + NADPH [mitochondrion] + 3.0864e-07 prot_C5DIK3 [cytoplasm] + 3.0864e-07 prot_C5DIF2 [cytoplasm] -> 2 glutathione [mitochondrion] + NADP(+) [mitochondrion]
   Genes: GRX5 and GLR1

18. isocitrate dehydrogenase (No1)
   isocitrate [mitochondrion] + NADP(+) [mitochondrion] + 4.7646e-06 prot_C5E3B7 [cytoplasm] -> 2-oxoglutarate [mitochondrion] + CO2 [mitochondrion] + NADPH [mitochondrion]
   Genes: IDP1

19. ribonucleotide reductase (arm)
   ADP + TRX1 -> pmet_r_0974  (cytoplasm)
   Genes: RNR1 or RNR3 or RNR2

20. ribonucleotide reductase (No1)
   pmet_r_0974 + 0.00095785 prot_C5DEU8 -> dADP + H2O + TRX1 disulphide  (cytoplasm)
   Genes: RNR1

21. ribonucleotide reductase (No2)
   pmet_r_0974 + 0.00095785 prot_C5DCL1 -> dADP + H2O + TRX1 disulphide  (cytoplasm)
   Genes: RNR2

22. ribonucleotide reductase (arm)
   ADP + TRX1 -> pmet_r_0975  (nucleus)
   Genes: RNR1 or RNR3 or RNR2

23. ribonucleotide reductase (No1)
   0.00095785 prot_C5DEU8 [cytoplasm] + pmet_r_0975 [nucleus] -> dADP [nucleus] + H2O [nucleus] + TRX1 disulphide [nucleus]
   Genes: RNR1

24. ribonucleotide reductase (No2)
   0.00095785 prot_C5DCL1 [cytoplasm] + pmet_r_0975 [nucleus] -> dADP [nucleus] + H2O [nucleus] + TRX1 disulphide [nucleus]
   Genes: RNR2

25. ribonucleotide reductase (arm)
   CDP + TRX1 -> pmet_r_0976  (cytoplasm)
   Genes: RNR1 or RNR3 or RNR2

26. ribonucleotide reductase (No1)
   0.00095785 prot_C5DEU8 + pmet_r_0976 -> dCDP + H2O + TRX1 disulphide  (cytoplasm)
   Genes: RNR1

27. ribonucleotide reductase (No2)
   0.00095785 prot_C5DCL1 + pmet_r_0976 -> dCDP + H2O + TRX1 disulphide  (cytoplasm)
   Genes: RNR2

28. ribonucleotide reductase (arm)
   CDP + TRX1 -> pmet_r_0977  (nucleus)
   Genes: RNR1 or RNR3 or RNR2

29. ribonucleotide reductase (No1)
   0.00095785 prot_C5DEU8 [cytoplasm] + pmet_r_0977 [nucleus] -> dCDP [nucleus] + H2O [nucleus] + TRX1 disulphide [nucleus]
   Genes: RNR1

30. ribonucleotide reductase (No2)
   0.00095785 prot_C5DCL1 [cytoplasm] + pmet_r_0977 [nucleus] -> dCDP [nucleus] + H2O [nucleus] + TRX1 disulphide [nucleus]
   Genes: RNR2

31. ribonucleotide reductase (arm)
   GDP + TRX1 -> pmet_r_0978  (cytoplasm)
   Genes: RNR1 or RNR3 or RNR2

32. ribonucleotide reductase (No1)
   0.00095785 prot_C5DEU8 + pmet_r_0978 -> dGDP + H2O + TRX1 disulphide  (cytoplasm)
   Genes: RNR1

33. ribonucleotide reductase (No2)
   0.00095785 prot_C5DCL1 + pmet_r_0978 -> dGDP + H2O + TRX1 disulphide  (cytoplasm)
   Genes: RNR2

34. ribonucleotide reductase (arm)
   GDP + TRX1 -> pmet_r_0979  (nucleus)
   Genes: RNR1 or RNR3 or RNR2

35. ribonucleotide reductase (No1)
   0.00095785 prot_C5DEU8 [cytoplasm] + pmet_r_0979 [nucleus] -> dGDP [nucleus] + H2O [nucleus] + TRX1 disulphide [nucleus]
   Genes: RNR1

36. ribonucleotide reductase (No2)
   0.00095785 prot_C5DCL1 [cytoplasm] + pmet_r_0979 [nucleus] -> dGDP [nucleus] + H2O [nucleus] + TRX1 disulphide [nucleus]
   Genes: RNR2

37. thioredoxin reductase (NADPH) (arm)
   H+ + NADPH + TRX1 disulphide -> pmet_r_1039  (mitochondrion)
   Genes: (TRX3 and TRR2) or (TRX3 and GLR1)

38. thioredoxin reductase (NADPH) (No1)
   pmet_r_1039 [mitochondrion] + 8.3417e-06 prot_C5DC22 [cytoplasm] + 8.3417e-06 prot_C5DJH9 [cytoplasm] -> NADP(+) [mitochondrion] + TRX1 [mitochondrion]
   Genes: TRX3 and TRR2

39. thioredoxin reductase (NADPH) (No2)
   3.0864e-07 prot_C5DIK3 [cytoplasm] + pmet_r_1039 [mitochondrion] + 3.0864e-07 prot_C5DC22 [cytoplasm] -> NADP(+) [mitochondrion] + TRX1 [mitochondrion]
   Genes: TRX3 and GLR1